Galactose metabolism in Intrasporangium chromatireducens Q5 1
Subsystem of EMBL GEMs Intrasporangium chromatireducens Q5 1, a genome-scale metabolic model of Intrasporangium chromatireducens Q5 1. It holds 3 reactions and 3 genes.
The model file names no subsystems; reactions are grouped by the subsystem or pathway that their identifiers have in BiGG, VMH, KEGG or MetaCyc, so a group may be only a fragment of its pathway.

1. Galactose 1 phosphate uridylyltransferase, EC 2.7.7.64
   Alpha-D-Galactose 1-phosphate + H+ + UTP <=> Diphosphate + UDPgalactose  (cytosol)
   Genes: WP_034713294.1 or WP_034713743.1

2. Beta-glucuronidase (tryptophanyl)
   H2O + Tryptophanyl-beta-D-glucuronide => D-Glucuronate + H+ + L-Tryptophan  (cytosol)
   Genes: WP_034718603.1

3. Glucuronosyltransferase (tryptophanyl)
   L-Tryptophan + UDP-D-glucuronate <=> UDP + Tryptophanyl-beta-D-glucuronide  (cytosol)